Pyruvate metabolism in Nesterenkonia alba DSM 19423
Subsystem of EMBL GEMs Nesterenkonia alba DSM 19423, a genome-scale metabolic model of Nesterenkonia alba DSM 19423. It holds 5 reactions and 6 genes.
The model file names no subsystems; reactions are grouped by the subsystem or pathway that their identifiers have in BiGG, VMH, KEGG or MetaCyc, so a group may be only a fragment of its pathway.

1. Acetate kinase (ACKr), EC 2.7.2.15
   Acetate + ATP <=> Acetyl phosphate + ADP  (cytosol)

2. Acetyl-CoA synthetase (ACS), EC 6.2.1.1
   Acetate + ATP + Coenzyme A => Acetyl-CoA + AMP + Diphosphate  (cytosol)
   Genes: WP_022872514.1 or WP_022873846.1 or WP_028464182.1

3. Aldose reductase (acetol) (ALR3)
   Acetol + H+ + Nicotinamide adenine dinucleotide phosphate - reduced => (S)-Propane-1,2-diol + Nicotinamide adenine dinucleotide phosphate  (cytosol)

4. (S)-Malate:(acceptor) oxidoreductase (DMALRED), EC 1.1.5.4
   Flavin adenine dinucleotide oxidized + L-Malate => Flavin adenine dinucleotide reduced + Oxaloacetate  (cytosol)
   Genes: WP_022873177.1

5. Pyruvate flavodoxin oxidoreductase (PFOR), EC 1.2.7.-, 1.2.7.1
   Coenzyme A + H+ + Pyruvate + Flavodoxin (oxidized) - obsolete => Acetyl-CoA + CO2 + Flavodoxin (reduced) - obsolete  (cytosol)
   Genes: WP_022872188.1 and WP_022872450.1

Genes: WP_022872514.1, WP_022873846.1, WP_028464182.1, WP_022873177.1, WP_022872188.1, WP_022872450.1